# Terpenoid backbone biosynthesis - Citricoccus sp. SGAir0253
KEGG pathway cig00900
Organism: Citricoccus sp. SGAir0253 (Prokaryotes > Bacteria > Actinomycetota > Citricoccus)
Genes are placed on KEGG's reference pathway by orthology. The organism may not use every step.
Class: Metabolism > Metabolism of terpenoids and polyketides

C5 isoprenoid biosynthesis, non-mevalonate pathway (module M00096, partly present):
Step 1: D-Glyceraldehyde 3-phosphate + Pyruvate <=> 1-Deoxy-D-xylulose 5-phosphate. Pyruvate + D-Glyceraldehyde 3-phosphate <=> 1-Deoxy-D-xylulose 5-phosphate + CO2 (R05636, EC 2.2.1.7). Catalysed by 1-deoxy-D-xylulose-5-phosphate synthase: dxs (E7744_06570).
Step 2: 1-Deoxy-D-xylulose 5-phosphate => 2-C-Methyl-D-erythritol 4-phosphate. 2-C-Methyl-D-erythritol 4-phosphate + NADP+ <=> 1-Deoxy-D-xylulose 5-phosphate + NADPH + H+ (R05688, EC 1.1.1.267). Catalysed by 1-deoxy-D-xylulose-5-phosphate reductoisomerase: E7744_10480.
Step 3: 2-C-Methyl-D-erythritol 4-phosphate => 4-(Cytidine 5'-diphospho)-2-C-methyl-D-erythritol. Reaction R05633. No gene is listed for this step.
Step 4: 4-(Cytidine 5'-diphospho)-2-C-methyl-D-erythritol => 2-Phospho-4-(cytidine 5'-diphospho)-2-C-methyl-D-erythritol. Reaction R05634. No gene is listed for this step.
Step 5: 2-Phospho-4-(cytidine 5'-diphospho)-2-C-methyl-D-erythritol => 2-C-Methyl-D-erythritol 2,4-cyclodiphosphate. Reaction R05637. No gene is listed for this step.
Step 6: 2-C-Methyl-D-erythritol 2,4-cyclodiphosphate => 1-Hydroxy-2-methyl-2-butenyl 4-diphosphate. 2-C-Methyl-D-erythritol 2,4-cyclodiphosphate + 2 Reduced ferredoxin <=> 1-Hydroxy-2-methyl-2-butenyl 4-diphosphate + H2O + 2 Oxidized ferredoxin (R08689, EC 1.17.7.1). Catalysed by (E)-4-hydroxy-3-methylbut-2-enyl-diphosphate synthase: ispG (E7744_10460). Alternatively: 1-Hydroxy-2-methyl-2-butenyl 4-diphosphate + H2O + Oxidized flavodoxin <=> 2-C-Methyl-D-erythritol 2,4-cyclodiphosphate + Reduced flavodoxin (R10859, EC 1.17.7.3). Catalysed by (E)-4-hydroxy-3-methylbut-2-enyl-diphosphate synthase: ispG.
Step 7: 1-Hydroxy-2-methyl-2-butenyl 4-diphosphate => Isopentenyl diphosphate. 1-Hydroxy-2-methyl-2-butenyl 4-diphosphate + 2 Reduced ferredoxin + 2 H+ <=> Isopentenyl diphosphate + 2 Oxidized ferredoxin + H2O (R05884, EC 1.17.7.4). Catalysed by 4-hydroxy-3-methylbut-2-en-1-yl diphosphate reductase: E7744_04920.
Step 8: Isopentenyl diphosphate <=> Dimethylallyl diphosphate. Reaction R01123. No gene is listed for this step.

Further reactions:
* Acetyl-CoA <=> Acetoacetyl-CoA. 2 Acetyl-CoA <=> CoA + Acetoacetyl-CoA (R00238, EC 2.3.1.9). Catalysed by acetyl-CoA C-acetyltransferase: E7744_06085.
* Geranyl diphosphate + Isopentenyl diphosphate => 2-cis,6-trans-Farnesyl diphosphate. Geranyl diphosphate + Isopentenyl diphosphate <=> 2-cis,6-trans-Farnesyl diphosphate + Diphosphate (R08528, EC 2.5.1.68). Catalysed by short-chain Z-isoprenyl diphosphate synthase: E7744_11235.
* 1-Hydroxy-2-methyl-2-butenyl 4-diphosphate => Dimethylallyl diphosphate. Dimethylallyl diphosphate + 2 Oxidized ferredoxin + H2O <=> 1-Hydroxy-2-methyl-2-butenyl 4-diphosphate + 2 Reduced ferredoxin + 2 H+ (R08210, EC 1.17.7.4). Catalysed by 4-hydroxy-3-methylbut-2-en-1-yl diphosphate reductase: E7744_04920.
* trans,trans-Farnesyl diphosphate => di-trans,poly-cis-Undecaprenyl diphosphate. trans,trans-Farnesyl diphosphate + 8 Isopentenyl diphosphate <=> di-trans,poly-cis-Undecaprenyl diphosphate + 8 Diphosphate (R06447, EC 2.5.1.31). Catalysed by undecaprenyl diphosphate synthase: E7744_07325.
